Organism: Pseudaestuariivita atlantica. Proteins placed by automatic annotation (unreviewed entries).

Sub-pathway: FMN from riboflavin (ATP route)
Step 1 of 1: riboflavin kinase (EC 2.7.1.26); FAD synthase (EC 2.7.7.2). Genes: ATO11_04565 (A0A0L1JTD1)
  riboflavin + ATP = FMN + ADP + H(+) [RHEA:14357]
  FMN + ATP + H(+) = FAD + diphosphate [RHEA:17237]

Pathway: FMN biosynthesis (cofactor biosynthesis) in Pseudaestuariivita atlantica.
